# KCNV2
Organism: Homo sapiens

Predicted complexes listed under this subunit:
- TMEM267, AMZ2, KCNV2 [hu.MAP3]
- TMEM267, CCL14, AMZ2, KCNV2 [hu.MAP3]